L-valine degradation in Sphingobium boeckii

Class: Amino-acid degradation. Proteins placed by automatic annotation (unreviewed entries).

Member: 3-hydroxyisobutyrate dehydrogenase (EC 1.1.1.31). Genes: FHS49_002820 (A0A7W9EGJ8)
  3-hydroxy-2-methylpropanoate + NAD(+) = 2-methyl-3-oxopropanoate + NADH + H(+) [RHEA:17681]
